Organism: Acetitomaculum ruminis DSM 5522. Proteins placed by automatic annotation (unreviewed entries).

Member: glycine hydroxymethyltransferase (EC 2.1.2.1). Genes: glyA (SAMN05216249_11717, A0A1I0ZRT8)
  (6R)-5,10-methylene-5,6,7,8-tetrahydrofolate + glycine + H2O = (6S)-5,6,7,8-tetrahydrofolate + L-serine [RHEA:15481]
Member: methylenetetrahydrofolate reductase (NADH) (EC 1.5.1.54); methylenetetrahydrofolate reductase [NAD(P)H] (EC 1.5.1.20). Genes: SAMN05216249_10164 (A0A1I0UZ83)
  (6S)-5-methyl-5,6,7,8-tetrahydrofolate + NAD(+) = (6R)-5,10-methylene-5,6,7,8-tetrahydrofolate + NADH + H(+) [RHEA:19821]
Member: formate--tetrahydrofolate ligase (EC 6.3.4.3). Genes: fhs (SAMN05216249_10160, A0A1I0UZG6)
  (6S)-5,6,7,8-tetrahydrofolate + formate + ATP = (6R)-10-formyltetrahydrofolate + ADP + phosphate [RHEA:20221]
Member: methylenetetrahydrofolate dehydrogenase (NADP(+)) (EC 1.5.1.5); methenyltetrahydrofolate cyclohydrolase (EC 3.5.4.9). Genes: folD (SAMN05216249_10162, A0A1I0UZH0)
  (6R)-5,10-methylene-5,6,7,8-tetrahydrofolate + NADP(+) = (6R)-5,10-methenyltetrahydrofolate + NADPH [RHEA:22812]
  (6R)-5,10-methenyltetrahydrofolate + H2O = (6R)-10-formyltetrahydrofolate + H(+) [RHEA:23700]

Pathway: tetrahydrofolate interconversion (one-carbon metabolism) in Acetitomaculum ruminis DSM 5522.
